Organism: Tangfeifania diversioriginum. Proteins placed by automatic annotation (unreviewed entries).

Sub-pathway: heme O from protoheme
Step 1 of 1: heme o synthase (EC 2.5.1.141). Genes: ctaB (SAMN05444280_10543, A0A1M6DGK1)
  heme b + (2E,6E)-farnesyl diphosphate + H2O = Fe(II)-heme o + diphosphate [RHEA:28070]

Pathway: heme O biosynthesis (porphyrin-containing compound metabolism) in Tangfeifania diversioriginum.
